A KEGG organism pathway
Organism: Trichechus manatus latirostris (Florida manatee) (Eukaryotes > Animals > Mammals > other Eutheria)
Genes are placed on KEGG's reference pathway by orthology. The organism may not use every step.

Genes
* CFTR (101346801): cystic fibrosis transmembrane conductance regulator [K05031; EC 5.6.1.6]
* ABCC8 (101359595): ATP-binding cassette sub-family C member 8 isoform X2 [K05032]
* ABCC9 (101360035): LOW QUALITY PROTEIN: ATP-binding cassette sub-family C member 9 [K05033]
* ABCA1 (101352346): ATP-binding cassette sub-family A member 1 isoform X1 [K05641]
* ABCA2 (101356023): ATP-binding cassette sub-family A member 2 [K05642]
* 101344022: LOW QUALITY PROTEIN: ATP-binding cassette sub-family A member 3-like [K05643]
* 101344283: ATP-binding cassette sub-family A member 3-like [K05643]
* 101344529: ATP-binding cassette sub-family A member 3-like [K05643]
* 101344775: ATP-binding cassette sub-family A member 3-like [K05643]
* ABCA3 (101351218): ATP-binding cassette sub-family A member 3 [K05643]
* 101351480: ATP-binding cassette sub-family A member 17-like [K05643]
* ABCA4 (101358237): retinal-specific ATP-binding cassette transporter [K05644]
* ABCA7 (101348945): ATP-binding cassette sub-family A member 7 [K05645]
* ABCA12 (101361008): ATP-binding cassette sub-family A member 12 [K05646]
* ABCA13 (101343827): LOW QUALITY PROTEIN: ATP-binding cassette sub-family A member 13 [K05647]
* ABCA5 (101344777): ATP-binding cassette sub-family A member 5 isoform X1 [K05648]
* 101359963: ATP-binding cassette sub-family A member 6 [K05649]
* 101360224: ATP-binding cassette sub-family A member 8 [K05650]
* ABCA10 (101359707): LOW QUALITY PROTEIN: ATP-binding cassette sub-family A member 10 [K05652]
* TAP1 (101341807): antigen peptide transporter 1 isoform X1 [K05653; EC 7.4.2.14]
* TAP2 (101342308): antigen peptide transporter 2 isoform X1 [K05654; EC 7.4.2.14]
* ABCB8 (101357200): ATP-binding cassette sub-family B member 8, mitochondrial isoform X1 [K05655]
* ABCB9 (101359049): ATP-binding cassette sub-family B member 9 isoform X1 [K05656]
* ABCB10 (101349311): ATP-binding cassette sub-family B member 10, mitochondrial [K05657]
* ABCB1 (101349645): multidrug resistance protein 1 [K05658; EC 7.6.2.2]
* ABCB4 (101349036): phosphatidylcholine translocator ABCB4 [K05659; EC 7.6.2.2]
* ABCB5 (101350806): ATP-binding cassette sub-family B member 5 [K05660]
* ABCB6 (101349539): ATP-binding cassette sub-family B member 6, mitochondrial isoform X1 [K05661]
* ABCB7 (101348875): ATP-binding cassette sub-family B member 7, mitochondrial isoform X2 [K05662]
* ABCB11 (101351850): bile salt export pump isoform X2 [K05664]
* ABCC1 (101342579): multidrug resistance-associated protein 1 [K05665; EC 7.6.2.3]
* ABCC2 (101361831): canalicular multispecific organic anion transporter 1 [K05666]
* ABCC3 (101351938): canalicular multispecific organic anion transporter 2 [K05667]
* ABCC5 (101341250): multidrug resistance-associated protein 5 isoform X3 [K05668]
* ABCC6 (101342826): multidrug resistance-associated protein 6 [K05669]
* 101344692: multidrug resistance-associated protein 1-like [K05670]
* ABCC11 (101346633): ATP-binding cassette sub-family C member 11 [K05671]
* ABCC12 (101346111): multidrug resistance-associated protein 9 [K05672]
* 101346367: LOW QUALITY PROTEIN: multidrug resistance-associated protein 9-like [K05672]
* ABCC4 (101350115): multidrug resistance-associated protein 4 isoform X1 [K05673]
* ABCC10 (101360069): multidrug resistance-associated protein 7 [K05674]
* ABCD1 (101340617): ATP-binding cassette sub-family D member 1 [K05675; EC 7.6.2.4]
* ABCD2 (101359343): ATP-binding cassette sub-family D member 2 [K05676; EC 7.6.2.4]
* ABCD3 (101348011): ATP-binding cassette sub-family D member 3 isoform X1 [K05677; EC 7.6.2.4]
* ABCD4 (101354901): ATP-binding cassette sub-family D member 4 [K05678; EC 7.6.2.8]
* ABCG1 (101353942): ATP-binding cassette sub-family G member 1 [K05679]
* ABCG4 (101343633): ATP-binding cassette sub-family G member 4 [K05680]
* ABCG2 (101340523): ATP-binding cassette sub-family G member 2 [K05681]
* ABCG5 (101352586): LOW QUALITY PROTEIN: ATP-binding cassette sub-family G member 5 [K05683]
* ABCG8 (101356768): LOW QUALITY PROTEIN: ATP-binding cassette sub-family G member 8 [K05684]

The pathway described above: ABC transporters - Trichechus manatus latirostris (Florida manatee)
KEGG pathway tmu02010
Class: Environmental Information Processing > Membrane transport

The ATP-binding cassette (ABC) transporters form one of the largest known protein families, and are widespread in bacteria, archaea, and eukaryotes. They couple ATP hydrolysis to active transport of a wide variety of substrates such as ions, sugars, lipids, sterols, peptides, proteins, and drugs. The structure of a prokaryotic ABC transporter usually consists of three components; typically two integral membrane proteins each having six transmembrane segments, two peripheral proteins that bind and hydrolyze ATP, and a periplasmic (or lipoprotein) substrate-binding protein. Many of the genes for the three components form operons as in fact observed in many bacterial and archaeal genomes. On the other hand, in a typical eukaryotic ABC transporter, the membrane spanning protein and the ATP-binding protein are fused, forming a multi-domain protein with the membrane-spanning domain (MSD) and the nucleotide-binding domain (NBD).
